Organism: Candidatus Phaeomarinibacter ectocarpi. Proteins placed by automatic annotation (unreviewed entries).

Sub-pathway: IMP from 5-formamido-1-(5-phospho-D-ribosyl)imidazole-4-carboxamide
Step 1 of 1: IMP cyclohydrolase (EC 3.5.4.10); phosphoribosylaminoimidazolecarboxamide formyltransferase (EC 2.1.2.3). Genes: purH (BN1012_Phect1449, X5M8K9)
  IMP + H2O = 5-formamido-1-(5-phospho-D-ribosyl)imidazole-4-carboxamide [RHEA:18445]
  (6R)-10-formyltetrahydrofolate + 5-amino-1-(5-phospho-beta-D-ribosyl)imidazole-4-carboxamide = 5-formamido-1-(5-phospho-D-ribosyl)imidazole-4-carboxamide + (6S)-5,6,7,8-tetrahydrofolate [RHEA:22192]

Sub-pathway: N(1)-(5-phospho-D-ribosyl)glycinamide from 5-phospho-alpha-D-ribose 1-diphosphate
Step 1 of 2: amidophosphoribosyltransferase (EC 2.4.2.14). Genes: purF (BN1012_Phect2645, X5MAH7)
  5-phospho-beta-D-ribosylamine + L-glutamate + diphosphate = 5-phospho-alpha-D-ribose 1-diphosphate + L-glutamine + H2O [RHEA:14905]
Step 2 of 2: phosphoribosylamine--glycine ligase (EC 6.3.4.13). Genes: purD (BN1012_Phect2182, X5MMG4)
  5-phospho-beta-D-ribosylamine + glycine + ATP = N(1)-(5-phospho-beta-D-ribosyl)glycinamide + ADP + phosphate + H(+) [RHEA:17453]

Sub-pathway: N(2)-formyl-N(1)-(5-phospho-D-ribosyl)glycinamide from N(1)-(5-phospho-D-ribosyl)glycinamide (10-formyl THF route)
Step 1 of 1: phosphoribosylglycinamide formyltransferase 1 (EC 2.1.2.2). Genes: purN (BN1012_Phect2679, X5MEF1)
  N(1)-(5-phospho-beta-D-ribosyl)glycinamide + (6R)-10-formyltetrahydrofolate = N(2)-formyl-N(1)-(5-phospho-beta-D-ribosyl)glycinamide + (6S)-5,6,7,8-tetrahydrofolate + H(+) [RHEA:15053]

Sub-pathway: N(2)-formyl-N(1)-(5-phospho-D-ribosyl)glycinamide from N(1)-(5-phospho-D-ribosyl)glycinamide (formate route)
Step 1 of 1: phosphoribosylglycinamide formyltransferase 2 (EC 6.3.1.21). Genes: purT (BN1012_Phect417, X5MLR0)
  N(1)-(5-phospho-beta-D-ribosyl)glycinamide + formate + ATP = N(2)-formyl-N(1)-(5-phospho-beta-D-ribosyl)glycinamide + ADP + phosphate + H(+) [RHEA:24829]

Sub-pathway: 5-amino-1-(5-phospho-D-ribosyl)imidazole from N(2)-formyl-N(1)-(5-phospho-D-ribosyl)glycinamide
Step 1 of 2: phosphoribosylformylglycinamidine synthase (EC 6.3.5.3). Genes: purL (BN1012_Phect265, X5MDH4), purS (BN1012_Phect262, X5MLK1)
  N(2)-formyl-N(1)-(5-phospho-beta-D-ribosyl)glycinamide + L-glutamine + ATP + H2O = 2-formamido-N(1)-(5-O-phospho-beta-D-ribosyl)acetamidine + L-glutamate + ADP + phosphate + H(+) [RHEA:17129]
Step 1 of 2: phosphoribosylformylglycinamidine synthase (EC 6.3.5.3); glutaminase (EC 3.5.1.2). Genes: purQ (BN1012_Phect264, X5M680)
  N(2)-formyl-N(1)-(5-phospho-beta-D-ribosyl)glycinamide + L-glutamine + ATP + H2O = 2-formamido-N(1)-(5-O-phospho-beta-D-ribosyl)acetamidine + L-glutamate + ADP + phosphate + H(+) [RHEA:17129]
  L-glutamine + H2O = L-glutamate + NH4(+) [RHEA:15889]
Step 2 of 2: phosphoribosylformylglycinamidine cyclo-ligase (EC 6.3.3.1). Genes: purM (BN1012_Phect2680, X5MAJ3)
  2-formamido-N(1)-(5-O-phospho-beta-D-ribosyl)acetamidine + ATP = 5-amino-1-(5-phospho-beta-D-ribosyl)imidazole + ADP + phosphate + H(+) [RHEA:23032]

Sub-pathway: 5-amino-1-(5-phospho-D-ribosyl)imidazole-4-carboxylate from 5-amino-1-(5-phospho-D-ribosyl)imidazole (N5-CAIR route)
Step 1 of 2: 5-(carboxyamino)imidazole ribonucleotide synthase (EC 6.3.4.18). Genes: purK (BN1012_Phect730, X5ME03)
  5-amino-1-(5-phospho-beta-D-ribosyl)imidazole + hydrogencarbonate + ATP = 5-carboxyamino-1-(5-phospho-D-ribosyl)imidazole + ADP + phosphate + 2 H(+) [RHEA:19317]
Step 2 of 2: 5-(carboxyamino)imidazole ribonucleotide mutase (EC 5.4.99.18). Genes: purE (BN1012_Phect729, X5M764)
  5-carboxyamino-1-(5-phospho-D-ribosyl)imidazole + H(+) = 5-amino-1-(5-phospho-D-ribosyl)imidazole-4-carboxylate [RHEA:13193]

Sub-pathway: 5-amino-1-(5-phospho-D-ribosyl)imidazole-4-carboxamide from 5-amino-1-(5-phospho-D-ribosyl)imidazole-4-carboxylate
Step 1 of 2: phosphoribosylaminoimidazolesuccinocarboxamide synthase (EC 6.3.2.6). Genes: purC (BN1012_Phect261, X5MKD5)
  5-amino-1-(5-phospho-D-ribosyl)imidazole-4-carboxylate + L-aspartate + ATP = (2S)-2-[5-amino-1-(5-phospho-beta-D-ribosyl)imidazole-4-carboxamido]succinate + ADP + phosphate + 2 H(+) [RHEA:22628]
Step 2 of 2: adenylosuccinate lyase (EC 4.3.2.2). Genes: BN1012_Phect251 (X5MKD1)
  N(6)-(1,2-dicarboxyethyl)-AMP = fumarate + AMP [RHEA:16853]
  (2S)-2-[5-amino-1-(5-phospho-beta-D-ribosyl)imidazole-4-carboxamido]succinate = 5-amino-1-(5-phospho-beta-D-ribosyl)imidazole-4-carboxamide + fumarate [RHEA:23920]

Pathway: IMP biosynthesis via de novo pathway (purine metabolism) in Candidatus Phaeomarinibacter ectocarpi.
